Organism: Planomicrobium soli. Proteins placed by automatic annotation (unreviewed entries).

Sub-pathway: FMN from riboflavin (ATP route)
Step 1 of 1: riboflavin kinase (EC 2.7.1.26); FAD synthase (EC 2.7.7.2). Genes: B0H99_101336 (A0A2P8H781)
  riboflavin + ATP = FMN + ADP + H(+) [RHEA:14357]
  FMN + ATP + H(+) = FAD + diphosphate [RHEA:17237]

Pathway: FMN biosynthesis (cofactor biosynthesis) in Planomicrobium soli.
